Clusters of the STRING functional association network
Organism: Oryzias latipes

Sin3-type complex, and Histone H3-K9 trimethylation: LOC101169275, brms1, H2M348_ORYLA, LOC101172976, phf12, wdr73, sap130, sap30l, LOC101156710, brms1l, ing1, hdac8, sin3a, LOC110017569, sin3b, suds3, LOC101163723, arid4b, LOC101161599, Arid4a, LOC101167186
Mixed, incl. post-mRNA release spliceosomal complex, and Intron Large complex component GCFC2-like: myef2, paxbp1, cwf19l1, ccdc130, b3gat2, LOC101170938, rtf2
Sin3-type complex, and Histone H3-K9 trimethylation: LOC101169275, brms1, H2M348_ORYLA, phf12, wdr73, sap30l, LOC101156710, brms1l, ing1, hdac8, sin3b, suds3, LOC101163723, arid4b, LOC101161599, Arid4a
Mixed, incl. AAA ATPase domain, and DNA polymerase family X, beta-like: aup1, ankrd50, poll, wdr11, LOC101170859, LOC101160343
Mixed, incl. RNA binding motif, and Nucleoplasmin family: larp7, ncl, npm3, LOC101158550, ro60, ppm1g, nop16, llph, ccdc59, hexim1, ENSORLP00000035554, ssb, mepce, LOC101155422
Nucleoplasmin family, and TROVE domain: ncl, npm3, LOC101158550, ro60, ssb
Mixed, incl. Sds3-like, and Histone H3-K9 trimethylation: brms1, H2M348_ORYLA, wdr73, sap30l, LOC101156710, hdac8, sin3b, suds3, arid4b, LOC101161599, Arid4a
High mobility group protein HMGA, and Regulation of protein localization to Cajal body: larp7, ppm1g, hexim1, ENSORLP00000035554, mepce, LOC101155422
Mixed, incl. Ribosome-associated ubiquitin-dependent protein catabolic process, and GYF domain: cpne9, cd2bp2, ascc3, znhit2, LOC101157322, ltn1, ecd, ascc1, tcf25, aar2, NEMF, ankzf1, gigyf2, eapp, znf598, trip4, ncdn, ENSORLP00000036349, Hfm1, ascc2
Ribosome-associated ubiquitin-dependent protein catabolic process, and Contains conserved Gly-Tyr-Phe residues: ascc3, ascc1, gigyf2, znf598, trip4, ascc2
Sds3-like, and Histone H3-K9 trimethylation: brms1, H2M348_ORYLA, wdr73, sap30l, suds3, Arid4a
Mixed, incl. GYF domain, and Sec63 domain: cpne9, cd2bp2, znhit2, LOC101157322, ecd, aar2, eapp, ncdn, ENSORLP00000036349, Hfm1
Mixed, incl. GYF domain, and Histone acetyltransferase binding: cd2bp2, ecd, aar2, eapp, ENSORLP00000036349
Gene silencing by RNA, and P granule organization: cpeb3, H2L8F7_ORYLA, MTDH, mov10l1, map1b, tut1, LOC101156100, LOC101158557, tdrd1, tarbp2, pin4, stau2, MOV10, tent2, LOC101165653, fmr1, LOC101167465, dicer1, henmt1, LOC101154983, fxr1, toe1, H2MD26_ORYLA, piwil2, H2MIJ3_ORYLA, LOC101157320, H2MJZ4_ORYLA, LOC101175159, H2MMA0_ORYLA, cdc42bpa, cpeb2, prkra, fkbp6, asz1, snd1, cpeb1, tdrd7, ENSORLP00000029956, LOC101157348, drosha, ENSORLP00000031243, piwil1, LOC101165557, LOC101169997, LOC101175667, LOC101174426, Zcchc6, CPEB4, ENSORLP00000036062, pld6, LOC101163614, amh-2, tnrc6a, rnf44, tdrd12, LOC101169811, LOC101160327, tdrd5, tdrkh, LOC101169483
Mixed, incl. piRNA metabolic process, and MicroRNA (miRNA) biogenesis: MTDH, mov10l1, map1b, LOC101156100, LOC101158557, tdrd1, tarbp2, stau2, MOV10, LOC101165653, fmr1, LOC101167465, dicer1, henmt1, LOC101154983, fxr1, toe1, piwil2, H2MIJ3_ORYLA, LOC101157320, H2MJZ4_ORYLA, LOC101175159, H2MMA0_ORYLA, prkra, fkbp6, asz1, snd1, tdrd7, ENSORLP00000029956, LOC101157348, drosha, piwil1, LOC101165557, LOC101169997, LOC101175667, LOC101174426, pld6, LOC101163614, amh-2, tnrc6a, tdrd12, tdrd5, tdrkh, LOC101169483
MicroRNA (miRNA) biogenesis, and TNRC6-PABC binding domain: MTDH, map1b, LOC101156100, LOC101158557, tarbp2, stau2, LOC101165653, fmr1, LOC101167465, dicer1, LOC101154983, fxr1, LOC101157320, H2MJZ4_ORYLA, prkra, snd1, LOC101157348, drosha, LOC101165557, LOC101163614, tnrc6a, LOC101169483
MicroRNA (miRNA) biogenesis, and TNRC6-PABC binding domain: LOC101156100, LOC101158557, tarbp2, stau2, LOC101167465, dicer1, LOC101157320, H2MJZ4_ORYLA, prkra, drosha, LOC101163614, tnrc6a
RISC-loading complex, and Microprocessor complex: tarbp2, LOC101167465, dicer1, H2MJZ4_ORYLA, prkra, drosha
Agenet domain, and Microtubule associated protein 1: MTDH, map1b, fmr1, LOC101154983, fxr1, snd1
piRNA metabolic process, and Helicase MOV-10/SDE3, DEXXQ/H-box helicase domain: mov10l1, tdrd1, MOV10, henmt1, toe1, piwil2, H2MIJ3_ORYLA, LOC101175159, H2MMA0_ORYLA, fkbp6, asz1, tdrd7, ENSORLP00000029956, piwil1, LOC101169997, LOC101175667, LOC101174426, pld6, amh-2, tdrd12, tdrd5, tdrkh
piRNA metabolic process: mov10l1, tdrd1, MOV10, piwil2, H2MIJ3_ORYLA, H2MMA0_ORYLA, fkbp6, asz1, tdrd7, piwil1, LOC101169997, LOC101175667, pld6, amh-2, tdrd12, tdrd5, tdrkh
DNA methylation involved in gamete generation, and piRNA binding: mov10l1, tdrd1, piwil2, H2MMA0_ORYLA, fkbp6, asz1, piwil1, pld6, amh-2, tdrd12, tdrd5, tdrkh
DNA methylation involved in gamete generation: tdrd1, H2MMA0_ORYLA, piwil1, tdrd12, tdrd5
DNA methylation involved in gamete generation: mov10l1, fkbp6, asz1, pld6, tdrkh
U11-48K-like CHHC zinc finger, and Ribonuclease CAF1: henmt1, toe1, LOC101175159, ENSORLP00000029956, LOC101174426
RNA uridylyltransferase activity, and CEBP, ZZ domain superfamily: cpeb3, H2L8F7_ORYLA, tut1, tent2, H2MD26_ORYLA, cdc42bpa, cpeb2, cpeb1, ENSORLP00000031243, Zcchc6, CPEB4, ENSORLP00000036062, LOC101169811
Regulation of transposition, RNA-mediated: H2L8F7_ORYLA, H2MD26_ORYLA, ENSORLP00000031243, Zcchc6, ENSORLP00000036062
CEBP, ZZ domain superfamily, and KELK-motif containing domain: cpeb3, tent2, cdc42bpa, cpeb2, cpeb1, CPEB4
Mixed, incl. Regulation of transcription from RNA polymerase II promoter in response to oxidative stress, and TFG box: ankrd1, rnf17, LOC101158682, LOC101155509, LOC101160592, ccn2, LOC101165536
Mixed, incl. JAKMIP CC3 domain, and Flavin monooxygenase (FMO) 5: ccdc9, LOC101160741, GPR149, GPR151, LOC101173929, fsd1, LOC101156486, LOC101166183, STK32A, LOC101175397, LOC101161900, c1qtnf4
Mixed, incl. Flavin monooxygenase (FMO) 5, and JAKMIP CC3 domain: GPR149, GPR151, LOC101173929, LOC101166183, STK32A, LOC101161900
Endoplasmic reticulum protein-containing complex, and Cotranslational protein targeting to membrane: immp2l, LOC101173295, emc10, tmem208, ccdc47, STT3B, emc1, LOC101173575, ostc, tmem147, ssr4, rpn1, tram1, H2LYK9_ORYLA, LOC101170423, LOC101156367, emilin2, emc6, rpn2, LOC101161509, LOC101155768, sec11a, LOC101167823, ssr3, LOC101161454, Emc9, LOC101168184, mlec, LOC101155508, spcs1, ncln, sec62, ddost, LOC101174815, spcs2, spcs3, stk39, sec63, LOC101163550, tmco1, emc7, mmgt1, sec61a1, ssr2, krtcap2, ost4, LOC101158164, tmem258, sec61b, LOC101162909, LOC101169601, ssr1, mogs, ENSORLP00000041354, emc4, stt3a, emc8, sec61g, emc2
Mixed, incl. Oligosaccharyltransferase complex, and Protein targeting to ER: immp2l, tmem208, ccdc47, STT3B, LOC101173575, ostc, tmem147, ssr4, rpn1, tram1, LOC101170423, LOC101156367, rpn2, LOC101161509, LOC101155768, sec11a, LOC101167823, ssr3, LOC101168184, mlec, LOC101155508, spcs1, ncln, sec62, ddost, LOC101174815, spcs2, spcs3, stk39, sec63, LOC101163550, tmco1, sec61a1, ssr2, krtcap2, ost4, LOC101158164, tmem258, sec61b, LOC101169601, ssr1, mogs, stt3a, sec61g
Oligosaccharyltransferase complex, and Protein export: immp2l, STT3B, LOC101173575, ostc, ssr4, rpn1, LOC101156367, rpn2, LOC101161509, sec11a, LOC101167823, ssr3, LOC101168184, mlec, LOC101155508, spcs1, sec62, ddost, LOC101174815, spcs2, spcs3, stk39, sec63, sec61a1, ssr2, krtcap2, ost4, LOC101158164, tmem258, sec61b, LOC101169601, ssr1, mogs, stt3a, sec61g
Oligosaccharyltransferase complex, and Post-translational protein targeting to membrane, translocation: STT3B, LOC101173575, ostc, ssr4, rpn1, LOC101156367, rpn2, LOC101161509, LOC101167823, ssr3, LOC101168184, mlec, LOC101155508, sec62, ddost, LOC101174815, stk39, sec63, sec61a1, ssr2, krtcap2, ost4, LOC101158164, tmem258, sec61b, LOC101169601, ssr1, mogs, stt3a, sec61g
Oligosaccharyltransferase complex, and Translocon-associated protein (TRAP), alpha subunit: STT3B, LOC101173575, ostc, ssr4, rpn1, rpn2, LOC101167823, ssr3, LOC101168184, mlec, LOC101155508, ddost, LOC101174815, ssr2, ost4, LOC101158164, tmem258, ssr1, mogs, stt3a
Oligosaccharyltransferase complex: STT3B, LOC101173575, ostc, rpn1, rpn2, LOC101167823, LOC101168184, ddost, LOC101174815, ost4, LOC101158164, tmem258, mogs, stt3a
Oligosaccharyltransferase complex: rpn1, rpn2, LOC101167823, ddost, stt3a
Oligosaccharyltransferase complex: ostc, LOC101174815, ost4, LOC101158164, tmem258
Translocon-associated protein (TRAP), alpha subunit, and SRP-dependent cotranslational protein targeting to membrane: ssr4, ssr3, LOC101155508, ssr2, ssr1
